A KEGG organism pathway
Organism: Actinidia eriantha (wild kiwifruit) (Eukaryotes > Plants > Eudicots > Actinidiaceae)
Derived from the reference map by orthology, which does not show that the pathway is active here.

Reactions:
  3,4-Dihydroxy-L-phenylalanine => Dopamine. 3,4-Dihydroxy-L-phenylalanine <=> Dopamine + CO2 (R02080, EC 4.1.1.28). Catalysed by aromatic-L-amino-acid/L-tryptophan decarboxylase: 130750947, 130752079, AAS (130762224), 130774220, 130774279.

The pathway described above: Betalain biosynthesis - Actinidia eriantha (wild kiwifruit)
KEGG pathway aew00965
Class: Metabolism > Biosynthesis of other secondary metabolites

Betalains are water-soluble nitrogen-containing pigments that are present in plants belonging to the order Caryophyllales (such as cactus and amaranth families) and in higher fungi. They contain betalamic acid as the chromophore and are classified into two types: betacyanins and betaxanthins. Betacyanins contain a cyclo-DOPA residue and exhibit red/violet coloration, while betaxanthins contain different amino acids or amino side chains and exhibit a yellow/orange coloration. The condensation of betalamic acid with amino acids (including cyclo-DOPA or amines) in plants is a spontaneous reaction, not an enzyme-catalyzed reaction.
